# MAPK signaling pathway - fly - Macaca thibetana thibetana (Pere David's macaque)
KEGG pathway mthb04013
Organism: Macaca thibetana thibetana (Pere David's macaque) (Eukaryotes > Animals > Mammals > Primates)
Projected from a reference pathway through KEGG orthologs, so not all of it need apply to this organism.
Class: Environmental Information Processing > Signal transduction

## Interactions and regulation (reference wiring, genes placed by orthology)
- Key: -> activation, -| inhibition, => induced expression, =| repressed expression, --- binding, -+- dissociation, ..> indirect effect, -/- lost interaction, ... state change.
- EGFR -> SHC1
- SHC1 -> SOS1/SOS2
- SOS1/SOS2 -> KRAS
- KRAS -> BRAF
- BRAF --- YWHAQ group (YWHAQ, YWHAZ, YWHAB, 126954352 [YWHAB_Q_Z], 126955364 [YWHAB_Q_Z])
- BRAF phosphorylates MAP2K1
- MAP2K1 phosphorylates MAPK1/MAPK3
- MAPK1/MAPK3 -| CIC; TLE1 group (TLE1, TLE2, TLE6, TLE7, TLE3, 126937867 [GRO]); ETV7 (phosphorylation)
- MAPK1/MAPK3 phosphorylates ETS1
- ETS1 => PROX1
- TLE1 group =| NR2E1
- CIC =| NR2E1
- ETV7 =| PROX1
- RASA1 -| KRAS
- ROS1 -> GRB2; PTPN11
- GRB2 -> SOS1/SOS2
- PTPN11 -> GRB2
- SPRY2 -| GRB2
- SPRY2 -> RASA3
- RASA3 -| KRAS
- PPP2CA/PPP2CB dephosphorylates KSR2 and BRAF
- KSR2 --- YWHAQ group
- CNKSR2 -> BRAF
- CNKSR2 --- SAMD10
- IPO7 -> MAPK1/MAPK3
- XPO1 -| ETV7
- SIAH1/126946833 [SIAH1] --- TBL1X/TBL1Y/TBL1XR1
- SIAH1/126946833 [SIAH1] -> UBE2D4 group (UBE2D4, UBE2D3, UBE2D2, UBE2D1, 126955665 [UBE2D])
- FRK phosphorylates DOK2
- SRC phosphorylates DOK2
- TEC phosphorylates DOK2
- RREB1 -| JUN
- JUN => BMP4; PFN4 group (PFN4, PFN1, PFN2, PFN3, 126946576 [PFN], 126953165 [PFN]); DUSP10
- DUSP10 -| MAPK10/MAPK9/MAPK8 (dephosphorylation)
- MAPK10/MAPK9/MAPK8 phosphorylates JUN
- MAPK10/MAPK9/MAPK8 -| ETV7 (phosphorylation)
- ETV7 =| BMP4; PFN4 group; DUSP10
- RAC1/126954326 [RAC1] -> TNIK; MAP3K9
- TNIK phosphorylates MAP3K9 and MAP3K7
- TNIK --- TRAF6
- TRAF6 --- MAP3K7
- MAP3K7 phosphorylates MAP2K7 and MAP2K4
- MAP2K4 phosphorylates MAPK10/MAPK9/MAPK8
- MAP2K7 phosphorylates MAPK10/MAPK9/MAPK8
- MAP3K9 phosphorylates MAP2K7
- PPM1B -| MAP3K9; MAP3K7 (dephosphorylation)
- STRN/STRN4/STRN3 --- MAPK10/MAPK9/MAPK8; MAP2K7; JUN
- CYLD -> TRAF6
- TAB2 --- TRAF6; MAP3K7
- MAP3K4 phosphorylates MAP2K3
- MAP2K3 phosphorylates MAPK11 group (MAPK11, MAPK12, MAPK13, MAPK14)
- MAPK11 group phosphorylates ATF2 and MEF2A
- MAPK11 group => TBX2 (indirect effect)
- ATF2 => DUOX2/DUOX1
- MEF2A => SOD2
- MAP3K5 phosphorylates MAP2K3
- MAP3K7 phosphorylates MAP2K3
- MAP3K9 phosphorylates MAP2K3
- BMP4 -> BMPR1B
- BMPR1B ..> MAPK11 group

## Genes
- ETS1 (126936554): protein C-ets-1 isoform X1 [K02678]
- SOS1 (126933534): son of sevenless [K03099]
- SOS2 (126958499): son of sevenless [K03099]
- TRAF6 (126936615): TNF receptor-associated factor 6 [K03175; EC 2.3.2.27]
- ETV7 (126952778): transcription factor ETV7 isoform X1 [K03211]
- RASA1 (126957382): Ras GTPase-activating protein 1 [K04352]
- EGFR (126950202): epidermal growth factor receptor [K04361; EC 2.7.10.1]
- GRB2 (126939255): growth factor receptor-bound protein 2 [K04364]
- BRAF (126949633): B-Raf proto-oncogene serine/threonine-protein kinase [K04365; EC 2.7.11.1]
- MAP2K1 (126957976): mitogen-activated protein kinase kinase 1 [K04368; EC 2.7.12.2]
- MAPK1 (126929669): mitogen-activated protein kinase 1 [K04371; EC 2.7.11.24]
- MAPK3 (126944456): mitogen-activated protein kinase 3 isoform X1 [K04371; EC 2.7.11.24]
- PPP2CA (126955999): serine/threonine-protein phosphatase 2A catalytic subunit alpha isoform isoform X1 [K04382; EC 3.1.3.16]
- PPP2CB (126961792): serine/threonine-protein phosphatase 2A catalytic subunit beta isoform isoform X1 [K04382; EC 3.1.3.16]
- RAC1 (126950508): ras-related C3 botulinum toxin substrate 1 isoform X1 [K04392]
- 126954326: ras-related C3 botulinum toxin substrate 1-like [K04392]
- TAB2 (126952491): TAK1-binding protein 2 [K04404]
- MAP3K9 (126958762): mitogen-activated protein kinase kinase kinase 9 [K04417; EC 2.7.11.25]
- MAP3K5 (126952847): mitogen-activated protein kinase kinase kinase 5 [K04426; EC 2.7.11.25]
- MAP3K7 (126952936): mitogen-activated protein kinase kinase kinase 7 [K04427; EC 2.7.11.25]
- MAP3K4 (126952364): mitogen-activated protein kinase kinase kinase 4 [K04428; EC 2.7.11.25]
- MAP2K4 (126939572): mitogen-activated protein kinase kinase 4 [K04430; EC 2.7.12.2]
- MAP2K7 (126942652): mitogen-activated protein kinase kinase 7 [K04431; EC 2.7.12.2]
- MAP2K3 (126939044): mitogen-activated protein kinase kinase 3 [K04432; EC 2.7.12.2]
- MAPK10 (126954697): mitogen-activated protein kinase 8/9/10 (c-Jun N-terminal kinase) [K04440; EC 2.7.11.24]
- MAPK9 (126956917): mitogen-activated protein kinase 8/9/10 (c-Jun N-terminal kinase) [K04440; EC 2.7.11.24]
- MAPK8 (126963142): mitogen-activated protein kinase 8/9/10 (c-Jun N-terminal kinase) [K04440; EC 2.7.11.24]
- MAPK11 (126929437): p38 MAP kinase [K04441; EC 2.7.11.24]
- MAPK12 (126929447): p38 MAP kinase [K04441; EC 2.7.11.24]
- MAPK13 (126952773): p38 MAP kinase [K04441; EC 2.7.11.24]
- MAPK14 (126952775): p38 MAP kinase [K04441; EC 2.7.11.24]
- JUN (126962798): transcription factor AP-1 [K04448]
- ATF2 (126932678): cyclic AMP-dependent transcription factor ATF-2 [K04450]
- PPM1B (126934137): protein phosphatase 1B isoform X1 [K04461; EC 3.1.3.16]
- 126937867: transducin-like enhancer protein 4 isoform X1 [K04497]
- TLE1 (126937991): transducin-like enhancer protein 1 isoform X1 [K04497]
- TLE2 (126942514): transducin-like enhancer protein 2 isoform X1 [K04497]
- TLE6 (126942583): transducin-like enhancer protein 6 [K04497]
- TLE7 (126943748): transducin-like enhancer protein 7 [K04497]
- TLE3 (126958137): transducin-like enhancer protein 3 isoform X1 [K04497]
- SIAH1 (126944927): E3 ubiquitin-protein ligase SIAH1 [K04506; EC 2.3.2.27]
- 126946833: E3 ubiquitin-protein ligase SIAH1 [K04506; EC 2.3.2.27]
- TBL1X (126946380): F-box-like/WD repeat-containing protein TBL1X isoform X1 [K04508]
- TBL1Y (126947115): F-box-like/WD repeat-containing protein TBL1Y isoform X1 [K04508]
- TBL1XR1 (126947548): F-box-like/WD repeat-containing protein TBL1XR1 isoform X1 [K04508]
- SOD2 (126953664): superoxide dismutase, Fe-Mn family [K04564; EC 1.15.1.1]
- BMP4 (126959339): bone morphogenetic protein 4 isoform X1 [K04662]
- ROS1 (126952167): proto-oncogene tyrosine-protein kinase ROS [K05088; EC 2.7.10.1]
- SRC (126964210): proto-oncogene tyrosine-protein kinase Src isoform X1 [K05704; EC 2.7.10.2]
- PFN4 (126933676): profilin-4 [K05759]
- PFN1 (126939800): profilin-1 isoform X1 [K05759]
- 126946576: profilin-2-like [K05759]
- PFN2 (126948247): profilin-2 isoform X1 [K05759]
- 126953165: profilin-2-like [K05759]
- PFN3 (126956385): profilin-3 [K05759]
- SHC1 (126933571): SHC-transforming protein 1 [K06279]
- UBE2D4 (126950183): ubiquitin-conjugating enzyme E2 D [K06689; EC 2.3.2.23]
- UBE2D3 (126955401): ubiquitin-conjugating enzyme E2 D [K06689; EC 2.3.2.23]
- 126955665: ubiquitin-conjugating enzyme E2 D [K06689; EC 2.3.2.23]
- UBE2D2 (126957338): ubiquitin-conjugating enzyme E2 D [K06689; EC 2.3.2.23]
- UBE2D1 (126962173): ubiquitin-conjugating enzyme E2 D [K06689; EC 2.3.2.23]
- PTPN11 (126931454): tyrosine-protein phosphatase non-receptor type 11 [K07293; EC 3.1.3.48]
- TEC (126954544): tyrosine-protein kinase Tec [K07364; EC 2.7.10.2]
- KRAS (126931572): GTPase KRas [K07827]
- NR2E1 (126952363): nuclear receptor subfamily 2 group E member 1 [K08545]
- CYLD (126944904): ubiquitin carboxyl-terminal hydrolase CYLD [K08601; EC 3.4.19.12]
- TNIK (126948351): TRAF2 and NCK interacting kinase [K08840; EC 2.7.11.1]
- FRK (126952199): fyn-related kinase [K08892; EC 2.7.10.2]
- MEF2A (126959461): myocyte-specific enhancer factor 2A isoform X1 [K09260]
- TBX2 (126939361): T-box protein 2 [K10176]
- RASA3 (126940824): ras GTPase-activating protein 3 isoform X1 [K12380]
- DUOX2 (126959003): dual oxidase 2 [K13411; EC 1.6.3.1, 1.11.1.-]
- DUOX1 (126959006): dual oxidase 1 [K13411; EC 1.6.3.1, 1.11.1.-]
- BMPR1B (126955376): bone morphogenetic protein receptor type-1B isoform X1 [K13578; EC 2.7.11.30]
- XPO1 (126933589): exportin-1 isoform X1 [K14290]
- YWHAQ (126933791): 14-3-3 protein beta/theta/zeta [K16197]
- 126954352: 14-3-3 protein beta/theta/zeta [K16197]
- 126955364: 14-3-3 protein beta/theta/zeta [K16197]
- YWHAZ (126960893): 14-3-3 protein beta/theta/zeta [K16197]
- YWHAB (126963854): 14-3-3 protein beta/theta/zeta [K16197]
- SPRY2 (126940182): protein sprouty homolog 2 [K17383]
- CNKSR2 (126945237): connector enhancer of kinase suppressor of Ras 2 [K17536]
- STRN (126933542): striatin isoform X1 [K17608]
- STRN4 (126943419): striatin-4 isoform X1 [K17608]
- STRN3 (126958990): striatin-3 isoform X1 [K17608]
- KSR2 (126930606): kinase suppressor of Ras 2 isoform X1 [K18529; EC 2.7.11.1]
- RREB1 (126953743): ras-responsive element-binding protein 1 [K20210]
- PROX1 (126937889): prospero homeobox 1 [K20211]
- DUSP10 (126937614): dual specificity protein phosphatase 10 [K20216; EC 3.1.3.16, 3.1.3.48]
- IPO7 (126935026): importin-7 isoform X1 [K20223]
- CIC (126941740): protein capicua homolog isoform X1 [K20225]
- DOK2 (126961292): docking protein 2 [K20234]
- SAMD10 (126929723): sterile alpha motif domain-containing protein 10 isoform X1 [K28209]
